Riboflavin biosynthesis in Penicillium freii

Class: Cofactor biosynthesis. Proteins placed by automatic annotation (unreviewed entries).

Sub-pathway: 2-hydroxy-3-oxobutyl phosphate from D-ribulose 5-phosphate
Step 1 of 1: 3,4-dihydroxy-2-butanone-4-phosphate synthase (EC 4.1.99.12). Genes: ACN42_g8688 (A0A101MD93)
  D-ribulose 5-phosphate = (2S)-2-hydroxy-3-oxobutyl phosphate + formate + H(+) [RHEA:18457]

Sub-pathway: riboflavin from 2-hydroxy-3-oxobutyl phosphate and 5-amino-6-(D-ribitylamino)uracil
Step 1 of 2: 6,7-dimethyl-8-ribityllumazine synthase (EC 2.5.1.78). Genes: ACN42_g9377 (A0A101MC24)
  (2S)-2-hydroxy-3-oxobutyl phosphate + 5-amino-6-(D-ribitylamino)uracil = 6,7-dimethyl-8-(1-D-ribityl)lumazine + phosphate + 2 H2O + H(+) [RHEA:26152]
